A KEGG organism pathway
Organism: Pyrococcus kukulkanii (Prokaryotes > Archaea > Methanobacteriota > Pyrococcus)
Genes are placed on KEGG's reference pathway by orthology. The organism may not use every step.
Only part of this genome's gene assignments is listed here.

Genes:
* TQ32_03385: 3-methyladenine DNA glycosylase [K01247; EC 3.2.2.21]

Name of this pathway: Base excision repair - Pyrococcus kukulkanii
KEGG pathway pyc03410
Class: Genetic Information Processing > Replication and repair
